Organism: Scleropages formosus. Proteins placed by automatic annotation (unreviewed entries).

Member: [heparan sulfate]-glucosamine N-sulfotransferase (EC 2.8.2.8). Genes: NDST1 (A0A8C9RY24)
  alpha-D-glucosaminyl-[heparan sulfate](n) + 3'-phosphoadenylyl sulfate = N-sulfo-alpha-D-glucosaminyl-[heparan sulfate](n) + adenosine 3',5'-bisphosphate + 2 H(+) [RHEA:21980]
Member: protein xylosyltransferase (EC 2.4.2.26). Genes: xylt2 (A0A8C9QY49), LOC108936706 (A0A8C9R5S0), xylt1 (A0A8C9RQ02), LOC108937232 (A0A8C9S0X5)
  L-seryl-[protein] + UDP-alpha-D-xylose = 3-O-(beta-D-xylosyl)-L-seryl-[protein] + UDP + H(+) [RHEA:50192]
Other members. Genes: ndst2b (A0A8C9R6B8), ndst3 (A0A8C9RS54), NDST2 (A0A8C9S5D7)

Pathway: heparan sulfate biosynthesis (glycan metabolism) in Scleropages formosus.
